# Lactococcus cremoris subsp. cremoris NZ9000

Carbohydrate-active enzymes of this genome, by CAZy family (locus or protein name [GenBank protein]).
Taxonomy ID: 746361
Lineage: cellular organisms; Bacteria; Bacillati; Bacillota; Bacilli; Lactobacillales; Streptococcaceae; Lactococcus; Lactococcus cremoris; Lactococcus cremoris subsp. cremoris
Glycoside Hydrolases (GH) in 41 proteins; GlycosylTransferases (GT) in 32 proteins; Carbohydrate Esterases (CE) in 4 proteins; Auxiliary Activitys (AA) in 1 proteins; Carbohydrate-Binding Modules (CBM) in 8 proteins

GH1
  LLNZ_07500 [ADJ60444.1]
  LLNZ_03910 [ADJ59771.1]
  LLNZ_08975 [ADJ60723.1]
  LLNZ_05410 [ADJ60051.1]
  LLNZ_00990 [ADJ59214.1]
  LLNZ_02290 [ADJ59458.1]
  LLNZ_04925 + LLNZ_04930 (two fragments) [ADJ59968.1]
GH3
  LLNZ_07505 [ADJ60445.1]
  LLNZ_02555 [ADJ59509.1]
GH5
  LLNZ_06830 [ADJ60316.1]
GH8
  LLNZ_06010 (fragment) [ADJ60167.1]
GH13
  LLNZ_03860 [ADJ59761.1]
  LLNZ_03870 [ADJ59763.1]
  LLNZ_03875 [ADJ59764.1]
GH18+CBM5
  LLNZ_11350 [ADJ61166.1]
GH23
  LLNZ_02895 [ADJ59576.1]
GH25
  LLNZ_10710 [ADJ61051.1]
  LLNZ_01185 [ADJ59253.1]
  LLNZ_07305 [ADJ60409.1]
GH25+CBM50+CBM50
  LLNZ_04380 [ADJ59865.1]
GH31
  LLNZ_09445 [ADJ60815.1]
GH43
  LLNZ_08270 [ADJ60596.1]
  LLNZ_06825 (short fragment) [ADJ60315.1]
GH43+CBM91
  LLNZ_06820 (fragment) [ADJ60314.1]
GH65
  LLNZ_02520 [ADJ59502.1]
  LLNZ_03880 [ADJ59765.1]
  LLNZ_02355 [ADJ59469.1]
GH67
  LLNZ_06020 [ADJ60169.1]
GH73
  LLNZ_05625 [ADJ60092.1]
  LLNZ_11170 [ADJ61135.1]
GH73+CBM50+CBM50+CBM50
  LLNZ_01465 [ADJ59299.1]
  LLNZ_02630 [ADJ59524.1]
GH77
  LLNZ_09655 (fragment) [ADJ60853.1]
  LLNZ_09670 (fragment) [ADJ60854.1]
GH115
  LLNZ_05225 [ADJ60018.1]
GH170
  LLNZ_07360 [ADJ60418.1]
  LLNZ_00970 [ADJ59210.1]
GHnc
  LLNZ_10745 [ADJ61056.1]
GT2
  LLNZ_01105 [ADJ59237.1]
  LLNZ_00570 [ADJ59134.1]
  LLNZ_00690 [ADJ59157.1]
  LLNZ_12150 [ADJ61319.1]
  LLNZ_01125 [ADJ59241.1]
  LLNZ_03080 [ADJ59607.1]
  LLNZ_08580 [ADJ60654.1]
  LLNZ_03335 [ADJ59658.1]
  LLNZ_07820 [ADJ60508.1]
  LLNZ_01135 [ADJ59243.1]
  LLNZ_12155 [ADJ61320.1]
  LLNZ_01150 [ADJ59246.1]
  LLNZ_08820 [ADJ60694.1]
  LLNZ_08335 [ADJ60607.1]
  LLNZ_08340 [ADJ60608.1]
  LLNZ_12120 (fragment) [ADJ61313.1]
GT2+GT2
  LLNZ_08320 [ADJ60604.1]
GT4
  LLNZ_12515 [ADJ61388.1]
  LLNZ_12510 [ADJ61387.1]
  LLNZ_01100 [ADJ59236.1]
GT5
  LLNZ_09640 (GlgA) [ADJ60850.1]
GT8
  LLNZ_08810 [ADJ60692.1]
GT11
  LLNZ_12145 (possible fragment) [ADJ61318.1]
GT28
  LLNZ_04690 [ADJ59925.1]
GT35
  LLNZ_09635 [ADJ60849.1]
GT51
  LLNZ_02100 [ADJ59420.1]
  LLNZ_12355 [ADJ61360.1]
  LLNZ_02640 [ADJ59526.1]
GT113
  LLNZ_01160 [ADJ59248.1]
GT119
  LLNZ_03270 [ADJ59645.1]
  LLNZ_08455 [ADJ60629.1]
GTnc
  LLNZ_01145 [ADJ59245.1]
CE4
  LLNZ_01540 [ADJ59312.1]
  LLNZ_06015 [ADJ60168.1]
  LLNZ_03360 [ADJ59663.1]
CE9
  LLNZ_05775 [ADJ60122.1]
AA10
  LLNZ_11355 [ADJ61167.1]
CBM34+GH13
  LLNZ_09630 [ADJ60848.1]
  LLNZ_03855 [ADJ59760.1]
CBM48+GH13
  LLNZ_00830 [ADJ59184.1]